N(7)-methylguanine-tRNA biosynthesis in Clostridium fungisolvens

Class: tRNA modification. Proteins placed by automatic annotation (unreviewed entries).

Member: tRNA (guanine(46)-N(7))-methyltransferase (EC 2.1.1.33). Genes: trmB (bsdtw1_01265, A0A6V8SD72)
  guanosine(46) in tRNA + S-adenosyl-L-methionine = N(7)-methylguanosine(46) in tRNA + S-adenosyl-L-homocysteine [RHEA:42708]
